One subsystem of AGORA2 Bacteroides clarus ERR2221196, a genome-scale metabolic model of Bacteroides clarus ERR2221196, version 2.01: 4 reactions and 3 genes.

1. Myo-inositol-1-phosphate isomerase, EC 5.5.1.4
   1D-myo-inositol 1-phosphate(2-) <=> D-Glucose 6-phosphate  (cytosol)
   Genes: Bacteroides_clarus_ERR2221196.RAST.CDS.85

2. Myo-Inositol 1-Phosphatase, EC 3.1.3.25
   H2O + 1D-myo-inositol 1-phosphate(2-) => myo-inositol + phosphate  (cytosol)
   Genes: Bacteroides_clarus_ERR2221196.RAST.CDS.2330 or Bacteroides_clarus_ERR2221196.RAST.CDS.716

3. Myo-Inositol 3-Phosphatase, EC 3.1.3.25
   H2O + 1D-myo-inositol 3-phosphate(2-) => myo-inositol + phosphate  (cytosol)
   Genes: Bacteroides_clarus_ERR2221196.RAST.CDS.2330 or Bacteroides_clarus_ERR2221196.RAST.CDS.716

4. Myo-Inositol 4-Phosphatase, EC 3.1.3.25
   H2O + 1D-myo-inositol 4-phosphate(2-) => myo-inositol + phosphate  (cytosol)
   Genes: Bacteroides_clarus_ERR2221196.RAST.CDS.2330 or Bacteroides_clarus_ERR2221196.RAST.CDS.716

Subsystem: Inositol phosphate metabolism